# Protein biosynthesis > ribosome biogenesis > rRNA biosynthesis > rRNA transcription > rDNA transcriptional regulator (MAS2)

Organism: Cardamine hirsuta
Source: MapMan bin assignment (PLAZA 5.0)

Genes assigned to this bin (1):
- CARHR251050

Identifier: 17.1.1.1.3
Parent bin: Protein biosynthesis > ribosome biogenesis > rRNA biosynthesis > rRNA transcription
